Glycine, serine and threonine metabolism in Ureaplasma diversum NCTC 246
Subsystem of EMBL GEMs Ureaplasma diversum NCTC 246, a genome-scale metabolic model of Ureaplasma diversum NCTC 246. It holds 4 reactions.
The model file names no subsystems; reactions are grouped by the subsystem or pathway that their identifiers have in BiGG, VMH, KEGG or MetaCyc, so a group may be only a fragment of its pathway.

1. Betaine-aldehyde dehydrogenase, EC 1.2.1.8
   Betaine aldehyde + H2O + Nicotinamide adenine dinucleotide → Glycine betaine + 2 H+ + Nicotinamide adenine dinucleotide - reduced  (cytosol)

2. Betaine-homocysteine S-methyltransferase, EC 2.1.1.5
   Glycine betaine + L-Homocysteine → L-Methionine + N,N-Dimethylglycine  (cytosol)

3. DMGDH
   Flavin adenine dinucleotide oxidized + H2O + N,N-Dimethylglycine ⇌ Flavin adenine dinucleotide reduced + Formaldehyde + Sarcosine  (cytosol)

4. SER AL, EC 4.3.1.19
   L-Serine → H+ + Pyruvate + Ammonia  (cytosol)